Organism: Mycoplasmopsis glycophila. Proteins placed by automatic annotation (unreviewed entries).

Member: tRNA uracil 4-sulfurtransferase (EC 2.8.1.4). Genes: MCYN0240 (NCTC10194_00372, A0A449AV46)
  [ThiI sulfur-carrier protein]-S-sulfanyl-L-cysteine + a uridine in tRNA + 2 reduced [2Fe-2S]-[ferredoxin] + ATP + H(+) = [ThiI sulfur-carrier protein]-L-cysteine + a 4-thiouridine in tRNA + 2 oxidized [2Fe-2S]-[ferredoxin] + AMP + diphosphate [RHEA:24176]
  [ThiS sulfur-carrier protein]-C-terminal Gly-Gly-AMP + S-sulfanyl-L-cysteinyl-[cysteine desulfurase] + AH2 = [ThiS sulfur-carrier protein]-C-terminal-Gly-aminoethanethioate + L-cysteinyl-[cysteine desulfurase] + A + AMP + 2 H(+) [RHEA:43340]

Pathway: thiamine diphosphate biosynthesis (cofactor biosynthesis) in Mycoplasmopsis glycophila.
